Pyruvate metabolism in Eubacterium rectale ATCC 33656
Subsystem of AGORA2 Eubacterium rectale ATCC 33656, a genome-scale metabolic model of Eubacterium rectale ATCC 33656, version 2.01. It holds 14 reactions and 17 genes.

reaction | equation | compartment | EC | gene rule | PMID
ACALD: acetaldehyde dehydrogenase (acetylating) | Acetaldehyde + CoA + NAD+ ⇌ Acetyl-CoA + H+ + NADH | cytosol | 1.2.1.10 | 515619.16.peg.2034 | -
ACCOACL: Acetyl-CoA:carbon-dioxide ligase (ADP-forming) | Acetyl-CoA + Carboxybiotin-carboxyl-carrier protein → Holocarboxylase (biotin covalent bound to Lys residue of apoC) + Malonyl-CoA | cytosol | 6.4.1.2 | (515619.16.peg.1466 or 515619.16.peg.2862) and (515619.16.peg.1466 or 515619.16.peg.2862) | -
POR4: Pyruvate-flavodoxin oxidoreductase (EC 1.2.7.-) | Acetyl-CoA + CO2 + Reduced ferredoxin ⇌ CoA + Oxidized ferredoxin + H+ + Pyruvate | cytosol | 1.2.7.1 | 515619.16.peg.1329 | -
PFL: pyruvate formate lyase | CoA + Pyruvate → Acetyl-CoA + Formate | cytosol | 2.3.1.54 | 515619.16.peg.425 or 515619.16.peg.426 | -
PTAr: phosphotransacetylase | Acetyl-CoA + phosphate ⇌ Acetyl phosphate + CoA | cytosol | 2.3.1.8 | 515619.16.peg.1302 | -
ACKr: acetate kinase | Acetate + ATP ⇌ Acetyl phosphate + ADP | cytosol | 2.7.2.1 | 515619.16.peg.1351 | -
ACYP_2: acylphosphatase (2) | Acetyl phosphate + H2O → Acetate + H+ + phosphate | cytosol | 3.6.1.7 | 515619.16.peg.188 | -
ALCD19: alcohol dehydrogenase (glycerol) | D-Glyceraldehyde + H+ + NADH ⇌ Glycerol + NAD+ | cytosol | 1.1.1.1 | 515619.16.peg.1088 or 515619.16.peg.2034 or 515619.16.peg.1273 or 515619.16.peg.89 | -
ALCD4: alcohol dehydrogenase (butanol) | butanol + NAD+ ⇌ Butanal + H+ + NADH | cytosol | 1.1.1.- | 515619.16.peg.2781 | -
GLYOX: Hydroxyacylglutathione Hydrolase | H2O + (R)-S-lactoylglutathionate(1-) → Reduced glutathione + H+ + D-lactate | cytosol | 3.1.2.6 | 515619.16.peg.2675 | -
L_LACD: L-Lactate dehydrogenase, irreversible | 2 Ferricytochrome c + L-lactate → 2 Ferrocytochrome C + 2 H+ + Pyruvate | cytosol | - | 515619.16.peg.1560 or 515619.16.peg.2129 | -
L_LACD2: L-Lactate dehydrogenase (ubiquinone) | L-lactate + Ubiquinone-8 → Pyruvate + Ubiquinol-8 | cytosol | 1.1.2.3 | 515619.16.peg.1560 or 515619.16.peg.2129 | -
L_LACD3: L-Lactate dehydrogenase (menaquinone) | L-lactate + Menaquinone 8 → Menaquinol 8 + Pyruvate | cytosol | 1.1.2.3 | 515619.16.peg.1560 or 515619.16.peg.2129 | -
MGSA: Methylglyoxal Synthase | Dihydroxyacetone phosphate → methylglyoxal + phosphate | cytosol | 4.2.3.3 | 515619.16.peg.1574 | -

Genes: 515619.16.peg.2034, 515619.16.peg.1466, 515619.16.peg.2862, 515619.16.peg.1351, 515619.16.peg.188, 515619.16.peg.1088, 515619.16.peg.1273, 515619.16.peg.89, 515619.16.peg.2781, 515619.16.peg.2675, 515619.16.peg.1560, 515619.16.peg.2129, 515619.16.peg.1574, 515619.16.peg.425, 515619.16.peg.426, 515619.16.peg.1329, 515619.16.peg.1302